L-tryptophan biosynthesis in Natronosporangium hydrolyticum

Class: Amino-acid biosynthesis. Proteins placed by automatic annotation (unreviewed entries).

Sub-pathway: L-tryptophan from chorismate
Step 1 of 5: anthranilate synthase (EC 4.1.3.27). Genes: JQS43_08895 (A0A895YQU2)
  chorismate + L-glutamine = anthranilate + pyruvate + L-glutamate + H(+) [RHEA:21732]
Step 2 of 5: anthranilate phosphoribosyltransferase (EC 2.4.2.18). Genes: trpD (JQS43_07870, A0A895YED1)
  N-(5-phospho-beta-D-ribosyl)anthranilate + diphosphate = 5-phospho-alpha-D-ribose 1-diphosphate + anthranilate [RHEA:11768]
Step 3 of 5: phosphoribosylanthranilate isomerase (EC 5.3.1.24). Genes: trpF (JQS43_11195, A0A895YGV7)
  N-(5-phospho-beta-D-ribosyl)anthranilate = 1-(2-carboxyphenylamino)-1-deoxy-D-ribulose 5-phosphate [RHEA:21540]
Step 4 of 5: indole-3-glycerol-phosphate synthase (EC 4.1.1.48). Genes: JQS43_11200 (A0A895YLD2), trpC (JQS43_08905, A0A895YQI1)
  1-(2-carboxyphenylamino)-1-deoxy-D-ribulose 5-phosphate + H(+) = (1S,2R)-1-C-(indol-3-yl)glycerol 3-phosphate + CO2 + H2O [RHEA:23476]
Step 5 of 5: tryptophan synthase (EC 4.2.1.20). Genes: trpB (JQS43_08910, A0A895YFM7), trpA (JQS43_08915, A0A895YH20), trpA (JQS43_11180, A0A895YRZ4)
  (1S,2R)-1-C-(indol-3-yl)glycerol 3-phosphate + L-serine = D-glyceraldehyde 3-phosphate + L-tryptophan + H2O [RHEA:10532]
